Membrane Lipid Metabolism in Oceanicaulis alexandrii DSM 11625
Subsystem of EMBL GEMs Oceanicaulis alexandrii DSM 11625, a genome-scale metabolic model of Oceanicaulis alexandrii DSM 11625. It holds 49 reactions and 31 genes.
The model file names no subsystems; reactions are grouped by the subsystem or pathway that their identifiers have in BiGG, VMH, KEGG or MetaCyc, so a group may be only a fragment of its pathway.

1. Acyl-CoA dehydrogenase (butanoyl-CoA), EC 1.3.99.3
   Butanoyl-CoA + Flavin adenine dinucleotide oxidized <-> Crotonoyl-CoA + Flavin adenine dinucleotide reduced  (cytosol)
   Genes: WP_022700164.1 or WP_022701046.1 or WP_022702199.1 or WP_022702222.1 or WP_084683382.1

2. 3-hydroxyacyl-CoA dehydratase (3-hydroxybutanoyl-CoA), EC 4.2.1.55
   (S)-3-Hydroxybutanoyl-CoA <-> Crotonoyl-CoA + H2O  (cytosol)
   Genes: WP_022700742.1 or WP_022701040.1 or WP_022701279.1 or WP_022701632.1 or WP_022702118.1

3. Acyl-CoA dehydrogenase (hexanoyl-CoA), EC 1.3.99.3
   Flavin adenine dinucleotide oxidized + Hexanoyl-CoA (n-C6:0CoA) <-> Flavin adenine dinucleotide reduced + Trans-Hex-2-enoyl-CoA  (cytosol)
   Genes: WP_022700164.1 or WP_022701046.1 or WP_022702199.1 or WP_022702222.1 or WP_084683382.1

4. 3-hydroxyacyl-CoA dehydratase (3-hydroxyhexanoyl-CoA), EC 4.2.1.74
   (S)-3-Hydroxyhexanoyl-CoA <-> H2O + Trans-Hex-2-enoyl-CoA  (cytosol)
   Genes: WP_022700742.1 or WP_022701279.1 or WP_022701632.1 or WP_022702118.1 or WP_028284567.1

5. Acyl-CoA dehydrogenase (octanoyl-CoA), EC 1.3.99.3
   Flavin adenine dinucleotide oxidized + Octanoyl-CoA (n-C8:0CoA) <-> Flavin adenine dinucleotide reduced + Trans-Oct-2-enoyl-CoA  (cytosol)
   Genes: WP_022700164.1 or WP_022701046.1 or WP_022702199.1 or WP_022702222.1 or WP_084683382.1

6. 3-hydroxyacyl-CoA dehydratase (3-hydroxyoctanoyl-CoA), EC 4.2.1.74
   (S)-3-Hydroxyoctanoyl-CoA <-> H2O + Trans-Oct-2-enoyl-CoA  (cytosol)
   Genes: WP_022700742.1 or WP_022701279.1 or WP_022701632.1 or WP_022702118.1 or WP_028284567.1

7. Acyl-CoA dehydrogenase (dodecanoyl-CoA), EC 1.3.99.3
   Dodecanoyl-CoA (n-C12:0CoA) + Flavin adenine dinucleotide oxidized -> Trans-Dodec-2-enoyl-CoA + Flavin adenine dinucleotide reduced  (cytosol)
   Genes: WP_022700164.1 or WP_022701046.1 or WP_022702199.1 or WP_022702222.1 or WP_084683382.1

8. 3-hydroxyacyl-CoA dehydratase (3-hydroxydodecanoyl-CoA), EC 4.2.1.74
   (S)-3-Hydroxydodecanoyl-CoA <-> Trans-Dodec-2-enoyl-CoA + H2O  (cytosol)
   Genes: WP_022700742.1 or WP_022701279.1 or WP_022701632.1 or WP_022702118.1

9. Acyl-CoA dehydrogenase (tetradecanoyl-CoA), EC 1.3.99.3
   Flavin adenine dinucleotide oxidized + Tetradecanoyl-CoA (n-C14:0CoA) <-> Flavin adenine dinucleotide reduced + Trans-Tetradec-2-enoyl-CoA  (cytosol)
   Genes: WP_022700164.1 or WP_022701046.1 or WP_022702199.1 or WP_022702222.1 or WP_084683382.1

10. 3-cis-2-trans-enoyl-CoA isomerase, EC 5.3.3.8
   Tetradecenoyl-CoA (n-C14:1CoA) <-> Trans-Tetradec-2-enoyl-CoA  (cytosol)
   Genes: WP_022701279.1 or WP_022701632.1 or WP_022702118.1 or WP_084683435.1

11. 3-hydroxyacyl-CoA dehydratase (3-hydroxytetradecanoyl-CoA), EC 4.2.1.74
   (S)-3-Hydroxytetradecanoyl-CoA <-> H2O + Trans-Tetradec-2-enoyl-CoA  (cytosol)
   Genes: WP_022700742.1 or WP_022701279.1 or WP_022701632.1 or WP_022702118.1 or WP_028284567.1

12. Acyl-CoA dehydrogenase (octadecanoyl-CoA)
   Flavin adenine dinucleotide oxidized + Stearoyl-CoA (n-C18:0CoA) <-> Flavin adenine dinucleotide reduced + Trans-Octadec-2-enoyl-CoA  (cytosol)
   Genes: WP_022700164.1 or WP_022701046.1 or WP_022702199.1 or WP_022702222.1 or WP_084683382.1

13. 3-cis-2-trans-enoyl-CoA isomerase, EC 5.3.3.8
   Octadecenoyl-CoA (n-C18:1CoA) <-> Trans-Octadec-2-enoyl-CoA  (cytosol)
   Genes: WP_022701279.1 or WP_022701632.1 or WP_022702118.1 or WP_084683435.1

14. 3-hydroxyacyl-CoA dehydratase (3-hydroxyoctadecanoyl-CoA), EC 4.2.1.134
   (S)-3-Hydroxyoctadecanoyl-CoA <-> H2O + Trans-Octadec-2-enoyl-CoA  (cytosol)
   Genes: WP_022701279.1 or WP_022701632.1 or WP_022702118.1

15. 3-cis-2-trans-enoyl-CoA isomerase, EC 5.3.3.8
   Hexadecenoyl-CoA (n-C16:1CoA) <-> Trans-Hexadec-2-enoyl-CoA  (cytosol)
   Genes: WP_022701279.1 or WP_022701632.1 or WP_022702118.1 or WP_084683435.1

16. Acyl-CoA dehydrogenase (hexadecanoyl-CoA), EC 1.3.99.3
   Flavin adenine dinucleotide oxidized + Palmitoyl-CoA (n-C16:0CoA) <-> Flavin adenine dinucleotide reduced + Trans-Hexadec-2-enoyl-CoA  (cytosol)
   Genes: WP_022700164.1 or WP_022701046.1 or WP_022702199.1 or WP_022702222.1 or WP_084683382.1

17. 3-hydroxyacyl-CoA dehydratase (3-hydroxyhexadecanoyl-CoA), EC 4.2.1.74
   (S)-3-Hydroxyhexadecanoyl-CoA <-> H2O + Trans-Hexadec-2-enoyl-CoA  (cytosol)
   Genes: WP_022700742.1 or WP_022701279.1 or WP_022701632.1 or WP_022702118.1 or WP_028284567.1

18. 3-hydroxyacyl-CoA dehydratase (3-hydroxydecanoyl-CoA), EC 4.2.1.74
   (S)-3-Hydroxydecanoyl-CoA <-> Trans-Dec-2-enoyl-CoA + H2O  (cytosol)
   Genes: WP_022700742.1 or WP_022701279.1 or WP_022701632.1 or WP_022702118.1 or WP_028284567.1

19. Acyl-CoA dehydrogenase (decanoyl-CoA), EC 1.3.99.3
   Decanoyl-CoA (n-C10:0CoA) + Flavin adenine dinucleotide oxidized <-> Trans-Dec-2-enoyl-CoA + Flavin adenine dinucleotide reduced  (cytosol)
   Genes: WP_022700164.1 or WP_022701046.1 or WP_022702199.1 or WP_022702222.1 or WP_084683382.1

20. 3-hydroxyacyl-CoA dehydrogenase (acetoacetyl-CoA), EC 1.1.1.35
   (S)-3-Hydroxybutanoyl-CoA + Nicotinamide adenine dinucleotide -> Acetoacetyl-CoA + H+ + Nicotinamide adenine dinucleotide - reduced  (cytosol)
   Genes: WP_022700877.1 or WP_022701040.1 or WP_084683435.1

21. Acetyl-CoA C-acetyltransferase, EC 2.3.1.9
   2 Acetyl-CoA <-> Acetoacetyl-CoA + Coenzyme A  (cytosol)
   Genes: WP_022700161.1 or WP_022701019.1 or WP_022701458.1

22. 3-ketoacyl-CoA thiolase, EC 2.3.1.9
   Acetoacetyl-CoA + Coenzyme A -> 2 Acetyl-CoA  (cytosol)
   Genes: WP_022700236.1

23. Acetyl-CoA C-acyltransferase (butanoyl-CoA) (r), EC 2.3.1.9
   Acetyl-CoA + Butanoyl-CoA <-> 3-Oxohexanoyl-CoA + Coenzyme A  (cytosol)
   Genes: WP_022700161.1

24. Acetyl-CoA C-acyltransferase (hexanoyl-CoA) (r), EC 2.3.1.9
   Acetyl-CoA + Hexanoyl-CoA (n-C6:0CoA) <-> 3-Oxooctanoyl-CoA + Coenzyme A  (cytosol)
   Genes: WP_022700161.1

25. Acetyl-CoA C-acyltransferase (octanoyl-CoA) (r), EC 2.3.1.9
   Acetyl-CoA + Octanoyl-CoA (n-C8:0CoA) <-> 3-Oxodecanoyl-CoA + Coenzyme A  (cytosol)
   Genes: WP_022700161.1

26. Acetyl-CoA C-acyltransferase (dodecanoyl-CoA) (r), EC 2.3.1.9
   Acetyl-CoA + Dodecanoyl-CoA (n-C12:0CoA) <-> 3-Oxotetradecanoyl-CoA + Coenzyme A  (cytosol)
   Genes: WP_022700161.1

27. Acetyl-CoA C-acyltransferase (tetradecanoyl-CoA) (r), EC 2.3.1.9
   Acetyl-CoA + Tetradecanoyl-CoA (n-C14:0CoA) <-> 3-Oxohexadecanoyl-CoA + Coenzyme A  (cytosol)
   Genes: WP_022700161.1

28. Acetyl-CoA acyltransferase (hexadecanoyl-CoA), (r)
   3-Oxooctadecanoyl-CoA + Coenzyme A <-> Acetyl-CoA + Palmitoyl-CoA (n-C16:0CoA)  (cytosol)
   Genes: WP_022700161.1

29. Acetyl-CoA carboxylase, EC 6.4.1.2
   Acetyl-CoA + ATP + Bicarbonate -> ADP + H+ + Malonyl-CoA + Phosphate  (cytosol)
   Genes: WP_022699680.1 and WP_022699681.1 and WP_022700302.1 and WP_022700995.1

30. Malonyl-CoA-ACP transacylase, EC 2.3.1.86
   Acyl carrier protein + Malonyl-CoA <-> Coenzyme A + Malonyl-[acyl-carrier protein]  (cytosol)
   Genes: WP_022701998.1

31. Fatty acid biosynthesis (n-C12:0)
   Acetoacetyl-ACP + 14 H+ + 4 Malonyl-[acyl-carrier protein] + 10 Nicotinamide adenine dinucleotide phosphate - reduced -> 4 Acyl carrier protein + 4 CO2 + Dodecanoyl-ACP (n-C12:0ACP) + 5 H2O + 10 Nicotinamide adenine dinucleotide phosphate  (cytosol)
   Genes: (WP_022699558.1 and WP_022700762.1 and WP_022700779.1 and WP_022701999.1) or (WP_022699558.1 and WP_022700779.1 and WP_022701999.1 and WP_022702000.1) or (WP_022700761.1 and WP_022700762.1 and WP_022700779.1 and WP_022701999.1) or (WP_022700761.1 and WP_022700779.1 and WP_022701999.1 and WP_022702000.1)

32. Acetyl-CoA ACP transacylase, EC 2.3.1.86
   Acyl carrier protein + Acetyl-CoA <-> Acetyl-ACP + Coenzyme A  (cytosol)
   Genes: WP_022700762.1 or WP_022701724.1 or WP_022702000.1 or WP_022702218.1 or (WP_009800441.1 and WP_022702218.1)

33. Beta-ketoacyl-ACP synthase, EC 2.3.1.86
   Acetyl-ACP + H+ + Malonyl-[acyl-carrier protein] -> Acyl carrier protein + Acetoacetyl-ACP + CO2  (cytosol)
   Genes: WP_022700762.1 or WP_022701724.1 or WP_022702000.1 or WP_022702218.1

34. Fatty acid biosynthesis (n-C14:0)
   Acetoacetyl-ACP + 17 H+ + 5 Malonyl-[acyl-carrier protein] + 12 Nicotinamide adenine dinucleotide phosphate - reduced -> 5 Acyl carrier protein + 5 CO2 + 6 H2O + Myristoyl-ACP (n-C14:0ACP) + 12 Nicotinamide adenine dinucleotide phosphate  (cytosol)
   Genes: (WP_022699558.1 and WP_022700762.1 and WP_022700779.1 and WP_022701999.1) or (WP_022699558.1 and WP_022700779.1 and WP_022701999.1 and WP_022702000.1) or (WP_022700761.1 and WP_022700762.1 and WP_022700779.1 and WP_022701999.1) or (WP_022700761.1 and WP_022700779.1 and WP_022701999.1 and WP_022702000.1)

35. Fatty acid biosynthesis (n-C14:1)
   Acetoacetyl-ACP + 16 H+ + 5 Malonyl-[acyl-carrier protein] + 11 Nicotinamide adenine dinucleotide phosphate - reduced -> 5 Acyl carrier protein + 5 CO2 + 6 H2O + 11 Nicotinamide adenine dinucleotide phosphate + Cis-tetradec-7-enoyl-[acyl-carrier protein] (n-C14:1)  (cytosol)
   Genes: WP_022699558.1 and WP_022700761.1 and WP_022700762.1 and WP_022700779.1 and WP_022701999.1

36. Fatty acid biosynthesis (n-C16:0)
   Acetoacetyl-ACP + 20 H+ + 6 Malonyl-[acyl-carrier protein] + 14 Nicotinamide adenine dinucleotide phosphate - reduced -> 6 Acyl carrier protein + 6 CO2 + 7 H2O + 14 Nicotinamide adenine dinucleotide phosphate + Palmitoyl-ACP (n-C16:0ACP)  (cytosol)
   Genes: (WP_022699558.1 and WP_022700762.1 and WP_022700779.1 and WP_022701999.1) or (WP_022699558.1 and WP_022700779.1 and WP_022701999.1 and WP_022702000.1) or (WP_022700761.1 and WP_022700762.1 and WP_022700779.1 and WP_022701999.1) or (WP_022700761.1 and WP_022700779.1 and WP_022701999.1 and WP_022702000.1)

37. Fatty acid biosynthesis (n-C16:1)
   Acetoacetyl-ACP + 19 H+ + 6 Malonyl-[acyl-carrier protein] + 13 Nicotinamide adenine dinucleotide phosphate - reduced -> 6 Acyl carrier protein + 6 CO2 + 7 H2O + Cis-hexadec-9-enoyl-[acyl-carrier protein] (n-C16:1) + 13 Nicotinamide adenine dinucleotide phosphate  (cytosol)
   Genes: WP_022699558.1 and WP_022700761.1 and WP_022700762.1 and WP_022700779.1 and WP_022701999.1

38. Fatty acid biosynthesis (n-C18:1)
   Acetoacetyl-ACP + 22 H+ + 7 Malonyl-[acyl-carrier protein] + 15 Nicotinamide adenine dinucleotide phosphate - reduced -> 7 Acyl carrier protein + 7 CO2 + 8 H2O + 15 Nicotinamide adenine dinucleotide phosphate + Cis-octadec-11-enoyl-[acyl-carrier protein] (n-C18:1)  (cytosol)
   Genes: WP_022699558.1 and WP_022700761.1 and WP_022700762.1 and WP_022700779.1 and WP_022701999.1 and WP_022702000.1

39. 3-hydroxy-myristoyl-ACP synthesis
   Dodecanoyl-ACP (n-C12:0ACP) + 2 H+ + Malonyl-[acyl-carrier protein] + Nicotinamide adenine dinucleotide phosphate - reduced -> (R)-3-Hydroxytetradecanoyl-[acyl-carrier protein] + Acyl carrier protein + CO2 + Nicotinamide adenine dinucleotide phosphate  (cytosol)
   Genes: (WP_022700762.1 and WP_022701999.1) or (WP_022701999.1 and WP_022702000.1)

40. Beta-ketoacyl-ACP synthase (2), EC 2.3.1.180
   Acetyl-CoA + H+ + Malonyl-[acyl-carrier protein] -> Acetoacetyl-ACP + CO2 + Coenzyme A  (cytosol)
   Genes: WP_022701724.1 or WP_022702000.1 or WP_022702218.1

41. Malonyl-ACP decarboxylase, EC 4.1.1.87
   H+ + Malonyl-[acyl-carrier protein] -> Acetyl-ACP + CO2  (cytosol)
   Genes: WP_022700762.1 or WP_022701724.1 or WP_022702000.1 or WP_022702218.1

42. 3-hydroxyacyl-CoA dehydrogenase (3-oxohexanoyl-CoA), EC 1.1.1.35
   (S)-3-Hydroxyhexanoyl-CoA + Nicotinamide adenine dinucleotide -> 3-Oxohexanoyl-CoA + H+ + Nicotinamide adenine dinucleotide - reduced  (cytosol)
   Genes: WP_022700877.1 or WP_084683435.1

43. 3-hydroxyacyl-CoA dehydrogenase (3-oxooctanoyl-CoA), EC 1.1.1.35
   (S)-3-Hydroxyoctanoyl-CoA + Nicotinamide adenine dinucleotide -> 3-Oxooctanoyl-CoA + H+ + Nicotinamide adenine dinucleotide - reduced  (cytosol)
   Genes: WP_022700877.1 or WP_084683435.1

44. 3-hydroxyacyl-CoA dehydrogenase (3-oxodecanoyl-CoA), EC 1.1.1.35
   (S)-3-Hydroxydecanoyl-CoA + Nicotinamide adenine dinucleotide -> 3-Oxodecanoyl-CoA + H+ + Nicotinamide adenine dinucleotide - reduced  (cytosol)
   Genes: WP_022700877.1 or WP_084683435.1

45. 3-hydroxyacyl-CoA dehydrogenase (3-oxododecanoyl-CoA), EC 1.1.1.35
   (S)-3-Hydroxydodecanoyl-CoA + Nicotinamide adenine dinucleotide -> 3-Oxododecanoyl-CoA + H+ + Nicotinamide adenine dinucleotide - reduced  (cytosol)
   Genes: WP_022700877.1 or WP_084683435.1

46. Acetyl-CoA C-acyltransferase (decanoyl-CoA) (r), EC 2.3.1.9
   3-Oxododecanoyl-CoA + Coenzyme A -> Acetyl-CoA + Decanoyl-CoA (n-C10:0CoA)  (cytosol)
   Genes: WP_022700161.1

47. 3-hydroxyacyl-CoA dehydrogenase (3-oxotetradecanoyl-CoA), EC 1.1.1.35
   (S)-3-Hydroxytetradecanoyl-CoA + Nicotinamide adenine dinucleotide -> 3-Oxotetradecanoyl-CoA + H+ + Nicotinamide adenine dinucleotide - reduced  (cytosol)
   Genes: WP_022700877.1 or WP_084683435.1

48. 3-hydroxyacyl-CoA dehydrogenase (3-oxohexadecanoyl-CoA), EC 1.1.1.35
   (S)-3-Hydroxyhexadecanoyl-CoA + Nicotinamide adenine dinucleotide -> 3-Oxohexadecanoyl-CoA + H+ + Nicotinamide adenine dinucleotide - reduced  (cytosol)
   Genes: WP_022700877.1 or WP_084683435.1

49. 3-hydroxyacyl-CoA dehydrogenase (3-oxooctadecanoyl-CoA), EC 1.1.1.35
   (S)-3-Hydroxyoctadecanoyl-CoA + Nicotinamide adenine dinucleotide -> 3-Oxooctadecanoyl-CoA + H+ + Nicotinamide adenine dinucleotide - reduced  (cytosol)
   Genes: WP_084683435.1

Genes: WP_022700161.1, WP_022701019.1, WP_022701458.1, WP_022699680.1, WP_022699681.1, WP_022700302.1, WP_022700995.1, WP_022700164.1, WP_022701046.1, WP_022702199.1, WP_022702222.1, WP_084683382.1, WP_022700762.1, WP_022701724.1, WP_022702000.1, WP_022702218.1, WP_009800441.1, WP_022699558.1, WP_022700779.1, WP_022701999.1, WP_022700761.1, WP_022701279.1, WP_022701632.1, WP_022702118.1, WP_084683435.1, WP_022700742.1, WP_022701040.1, WP_028284567.1, WP_022700877.1, WP_022700236.1, WP_022701998.1